One subsystem of AGORA2 Herbaspirillum huttiense 1147, a genome-scale metabolic model of Herbaspirillum huttiense 1147, version 2.01: 9 reactions and 17 genes.
Reactions are grouped by the subsystem they have in other AGORA2 strains.

reaction | equation | compartment | EC | gene rule | PMID
Carbamoyl-Phosphate Synthase (Glutamine-Hydrolysing) | 2 ATP + L-glutamine + H2O + Bicarbonate → 2 ADP + Carbamoyl phosphate + L-glutamate + 2 H+ + phosphate | cytoplasm | 6.3.5.5 | Herbaspirillum_huttiense_1147__.RAST.CDS.3922 and Herbaspirillum_huttiense_1147__.RAST.CDS.3921 | -
aspartate carbamoyltransferase | L-aspartate + Carbamoyl phosphate → N-Carbamoyl-L-aspartate + H+ + phosphate | cytoplasm | 2.1.3.2 | Herbaspirillum_huttiense_1147__.RAST.CDS.3781 | -
Dihydroorotase | (S)-dihydroorotate + H2O ⇌ N-Carbamoyl-L-aspartate + H+ | cytoplasm | 3.5.2.3 | Herbaspirillum_huttiense_1147__.RAST.CDS.3782 or Herbaspirillum_huttiense_1147__.RAST.CDS.2150 | -
CTP Synthase (Glutamine) | ATP + L-glutamine + H2O + UTP → ADP + CTP + L-glutamate + 2 H+ + phosphate | cytoplasm | 6.3.4.2 | Herbaspirillum_huttiense_1147__.RAST.CDS.126 | -
dihydoorotic acid dehydrogenase (quinone8) | (S)-dihydroorotate + Ubiquinone-8 → Orotate + Ubiquinol-8 | cytoplasm | 1.3.5.2 | Herbaspirillum_huttiense_1147__.RAST.CDS.1777 | -
Orotidine-5-phosphate pyrophosphate phosphoribosyltransferase | Orotate + 5-Phospho-alpha-D-ribose 1-diphosphate → Orotidine 5-phosphate + Diphosphate | cytoplasm | 2.4.2.10 | Herbaspirillum_huttiense_1147__.RAST.CDS.3486 | -
Orotidine-5-Phosphate Decarboxylase | H+ + Orotidine 5-phosphate → CO2 + UMP | cytoplasm | 4.1.1.23 | Herbaspirillum_huttiense_1147__.RAST.CDS.1978 | -
dihydroorotic acid (menaquinone-8) | (S)-dihydroorotate + Menaquinone 8 → Menaquinol 8 + Orotate | cytoplasm | 1.3.5.2 | Herbaspirillum_huttiense_1147__.RAST.CDS.1777 | -
yUMP synthetase | alpha-D-Ribose 5-phosphate + uracil ⇌ H2O + Pseudouridine 5-phosphate | cytoplasm | 4.2.1.70 | ((Herbaspirillum_huttiense_1147__.RAST.CDS.822 or Herbaspirillum_huttiense_1147__.RAST.CDS.1864) and Herbaspirillum_huttiense_1147__.RAST.CDS.2429) or (Herbaspirillum_huttiense_1147__.RAST.CDS.1110 and Herbaspirillum_huttiense_1147__.RAST.CDS.2424 and Herbaspirillum_huttiense_1147__.RAST.CDS.1525 and unknown gene and Herbaspirillum_huttiense_1147__.RAST.CDS.1292 and Herbaspirillum_huttiense_1147__.RAST.CDS.3903) | -

Genes: Herbaspirillum_huttiense_1147__.RAST.CDS.3781, Herbaspirillum_huttiense_1147__.RAST.CDS.3922, Herbaspirillum_huttiense_1147__.RAST.CDS.3921, Herbaspirillum_huttiense_1147__.RAST.CDS.126, Herbaspirillum_huttiense_1147__.RAST.CDS.1777, Herbaspirillum_huttiense_1147__.RAST.CDS.3782, Herbaspirillum_huttiense_1147__.RAST.CDS.2150, Herbaspirillum_huttiense_1147__.RAST.CDS.1978, Herbaspirillum_huttiense_1147__.RAST.CDS.3486, Herbaspirillum_huttiense_1147__.RAST.CDS.822, Herbaspirillum_huttiense_1147__.RAST.CDS.1864, Herbaspirillum_huttiense_1147__.RAST.CDS.2429, Herbaspirillum_huttiense_1147__.RAST.CDS.1110, Herbaspirillum_huttiense_1147__.RAST.CDS.2424, Herbaspirillum_huttiense_1147__.RAST.CDS.1525, Herbaspirillum_huttiense_1147__.RAST.CDS.1292, Herbaspirillum_huttiense_1147__.RAST.CDS.3903

Subsystem: Pyrimidine synthesis